Glioma - Phocoena phocoena (harbor porpoise)
KEGG pathway pphc05214
Organism: Phocoena phocoena (harbor porpoise) (Eukaryotes > Animals > Mammals > Artiodactyla)
Genes are placed on KEGG's reference pathway by orthology. The organism may not use every step.
Only part of this genome's gene assignments is listed here.
Class: Human Diseases > Cancer: specific types

Interactions and regulation (reference wiring, genes placed by orthology):
- EGF activates EGFR.
- EGFR activates PLCG1/PLCG2 and SHC1 group (SHC1, SHC2, SHC3, SHC4) by phosphorylation.
- EGFR activates PIK3CB group (PIK3CB, PIK3CA, PIK3CD, PIK3R1, PIK3R2, PIK3R3).
- PLCG1/PLCG2 activates D-myo-Inositol 1,4,5-trisphosphate and Diacylglycerol.
- Diacylglycerol activates PRKCA/PRKCB/PRKCG.
- PRKCA/PRKCB/PRKCG indirectly activates HRAS/KRAS/NRAS.
- HRAS/KRAS/NRAS activates BRAF/RAF1/ARAF and PIK3CB group.
- PIK3CB group activates Phosphatidylinositol-3,4,5-trisphosphate.
- Phosphatidylinositol-3,4,5-trisphosphate activates AKT1/AKT3/AKT2.
- AKT1/AKT3/AKT2 activates MTOR by phosphorylation.
- BRAF/RAF1/ARAF activates MAP2K1/MAP2K2 by phosphorylation.
- MAP2K1/MAP2K2 activates MAPK1/MAPK3 by phosphorylation.
- SHC1 group activates GRB2.
- GRB2 activates SOS2/SOS1.
- SOS2/SOS1 activates HRAS/KRAS/NRAS.
- TGFA activates EGFR.
- PDGFA/PDGFB activates PDGFRA/PDGFRB.
- PDGFRA/PDGFRB activates PLCG1/PLCG2 and SHC1 group by phosphorylation.
- PDGFRA/PDGFRB activates PIK3CB group.
- IGF1 activates IGF1R.
- IGF1R activates PLCG1/PLCG2 and SHC1 group by phosphorylation.
- IGF1R activates PIK3CB group.
- Calcium cation activates CALM1 group (CALM1, CALML4, CALM2, CALM3, 136118552 [CALM], 136119304 [CALM], 136129271 [CALM]) and PRKCA/PRKCB/PRKCG.
- CALM1 group activates CAMK1D group (CAMK1D, CAMK1G, CAMK1, CAMK2A, CAMK2D, CAMK2B, CAMK2G, CAMK4).
- CAMK1D group indirectly activates HRAS/KRAS/NRAS.
- MDM2 inhibits TP53.
- TP53 induces expression of CDKN1A.
- CDKN1A inhibits the complex of CCND1 + CDK4/CDK6.
- The complex of CCND1 + CDK4/CDK6 phosphorylates RB1.
- RB1 dissociates from E2F1/E2F2/E2F3.
- PTEN has lost its interaction with Phosphatidylinositol-3,4,5-trisphosphate.
- D-myo-Inositol 1,4,5-trisphosphate activates PLCG1/PLCG2.
- TP53 has lost its interaction with CDKN1A, GADD45B/GADD45G/GADD45A, BAX, BAK1, DDB2 and POLK.
- The complex of CCND1 + CDK4/CDK6 phosphorylates RB1.

Genes:
- PIK3CB (136121894): phosphatidylinositol-4,5-bisphosphate 3-kinase catalytic subunit alpha/beta/delta [K00922; EC 2.7.1.153]
- PIK3CA (136122218): phosphatidylinositol-4,5-bisphosphate 3-kinase catalytic subunit alpha/beta/delta [K00922; EC 2.7.1.153]
- PIK3CD (136137001): phosphatidylinositol-4,5-bisphosphate 3-kinase catalytic subunit alpha/beta/delta [K00922; EC 2.7.1.153]
- PTEN (136136682): phosphatidylinositol-3,4,5-trisphosphate 3-phosphatase and dual-specificity protein phosphatase PTEN [K01110; EC 3.1.3.16, 3.1.3.48, 3.1.3.67]
- PLCG1 (136135729): phosphatidylinositol phospholipase C, gamma-1 [K01116; EC 3.1.4.11]
- CDK4 (136130395): cyclin-dependent kinase 4 [K02089; EC 2.7.11.22]
- CDK6 (136127830): cyclin-dependent kinase 6 [K02091; EC 2.7.11.22]
- BAX (136140446): apoptosis regulator BAX [K02159]
- CALM1 (136117914): calmodulin [K02183]
- 136118552: calmodulin [K02183]
- CALML4 (136118664): calmodulin [K02183]
- 136119304: calmodulin [K02183]
- 136129271: calmodulin [K02183]
- CALM2 (136133470): calmodulin [K02183]
- CALM3 (136140392): calmodulin [K02183]
- PIK3R1 (136120986): phosphoinositide-3-kinase regulatory subunit alpha/beta/delta [K02649]
- PIK3R2 (136121133): phosphoinositide-3-kinase regulatory subunit alpha/beta/delta [K02649]
- PIK3R3 (136139988): phosphoinositide-3-kinase regulatory subunit alpha/beta/delta [K02649]
- PRKCA (136138678): classical protein kinase C alpha type [K02677; EC 2.7.11.13]
- HRAS (136127647): GTPase HRas [K02833]
- SOS2 (136118126): son of sevenless [K03099]
- SOS1 (136133713): son of sevenless [K03099]
- POLK (136119975): DNA polymerase kappa [K03511; EC 2.7.7.7]
- EGF (136123312): (RefSeq) pro-epidermal growth factor isoform X1 [K04357]
- PDGFA (136134750): (RefSeq) platelet-derived growth factor subunit A isoform X1 [K04359]
- EGFR (136127833): epidermal growth factor receptor [K04361; EC 2.7.10.1]
- PDGFRA (136123568): platelet-derived growth factor receptor alpha [K04363; EC 2.7.10.1]
- GRB2 (136138086): growth factor receptor-bound protein 2 [K04364]
- BRAF (136128398): B-Raf proto-oncogene serine/threonine-protein kinase [K04365; EC 2.7.11.1]
- RAF1 (136129277): RAF proto-oncogene serine/threonine-protein kinase [K04366; EC 2.7.11.1]
- MAP2K1 (136118026): mitogen-activated protein kinase kinase 1 [K04368; EC 2.7.12.2]
- MAP2K2 (136120576): mitogen-activated protein kinase kinase 2 [K04369; EC 2.7.12.2]
- MAPK1 (136133325): mitogen-activated protein kinase 1/3 [K04371; EC 2.7.11.24]
- MAPK3 (136134400): mitogen-activated protein kinase 1/3 [K04371; EC 2.7.11.24]
- GADD45B (136120753): growth arrest and DNA-damage-inducible protein [K04402]
- GADD45G (136124296): growth arrest and DNA-damage-inducible protein [K04402]
- GADD45A (136125935): growth arrest and DNA-damage-inducible protein [K04402]
- TP53 (136138321): tumor protein p53 [K04451]
- AKT1 (136118632): RAC serine/threonine-protein kinase [K04456; EC 2.7.11.1]
- AKT3 (136136354): RAC serine/threonine-protein kinase [K04456; EC 2.7.11.1]
- AKT2 (136141045): RAC serine/threonine-protein kinase [K04456; EC 2.7.11.1]
- CCND1 (136126616): G1/S-specific cyclin-D1 [K04503]
- CAMK2A (136121299): calcium/calmodulin-dependent protein kinase (CaM kinase) II [K04515; EC 2.7.11.17]
- CAMK2D (136123608): calcium/calmodulin-dependent protein kinase (CaM kinase) II [K04515; EC 2.7.11.17]
- CAMK2B (136128256): calcium/calmodulin-dependent protein kinase (CaM kinase) II [K04515; EC 2.7.11.17]
- CAMK2G (136136284): calcium/calmodulin-dependent protein kinase (CaM kinase) II [K04515; EC 2.7.11.17]
- IGF1R (136118169): insulin-like growth factor 1 receptor [K05087; EC 2.7.10.1]
- PDGFRB (136119986): platelet-derived growth factor receptor beta [K05089; EC 2.7.10.1]
- IGF1 (136130428): (RefSeq) insulin-like growth factor I isoform X1 [K05459]
- PLCG2 (136140438): phosphatidylinositol phospholipase C, gamma-2 [K05859; EC 3.1.4.11]
- CAMK4 (136121403): calcium/calmodulin-dependent protein kinase IV [K05869; EC 2.7.11.17]
- SHC1 (136138630): SHC-transforming protein 1 [K06279]
- RB1 (136137435): retinoblastoma-associated protein [K06618]
- E2F3 (136129407): transcription factor E2F3 [K06620]
- CDKN1A (136129401): cyclin-dependent kinase inhibitor 1A [K06625]
- MDM2 (136130714): E3 ubiquitin-protein ligase Mdm2 [K06643; EC 2.3.2.27]
- MTOR (136123072): serine/threonine-protein kinase mTOR [K07203; EC 2.7.11.1]
- KRAS (136130334): GTPase KRas [K07827]
- NRAS (136125894): GTPase NRas [K07828]
- TGFA (136133771): (RefSeq) protransforming growth factor alpha isoform X1 [K08774]
- CAMK1D (136117954): calcium/calmodulin-dependent protein kinase I [K08794; EC 2.7.11.17]
- CAMK1G (136120533): calcium/calmodulin-dependent protein kinase I [K08794; EC 2.7.11.17]
- CAMK1 (136129388): calcium/calmodulin-dependent protein kinase I [K08794; EC 2.7.11.17]
- ARAF (136142657): A-Raf proto-oncogene serine/threonine-protein kinase [K08845; EC 2.7.11.1]
- E2F2 (136131108): transcription factor E2F2 [K09389]
- DDB2 (136126826): DNA damage-binding protein 2 [K10140]
- BAK1 (136129473): Bcl-2 homologous antagonist/killer [K14021]
- PDGFB (136130582): (RefSeq) platelet-derived growth factor subunit B isoform X1 [K17386]
- SHC2 (136120644): SHC-transforming protein 2 [K17447]
- SHC3 (136124410): SHC-transforming protein 3 [K17448]
- SHC4 (136118142): SHC-transforming protein 4 [K17449]
- E2F1 (136135110): transcription factor E2F1 [K17454]
- PRKCB (136134693): classical protein kinase C beta type [K19662; EC 2.7.11.13]
- PRKCG (136141461): classical protein kinase C gamma type [K19663; EC 2.7.11.13]
